Organism: Boechera stricta
Source: PlantRegMap
Method: promoter motif matches that lie in conserved elements or pass the FunTFBS conservation filter

Targets with a functional binding site (FunTFBS) (25):
Bostr.0556s0395, Bostr.0568s0112, Bostr.0697s0157, Bostr.10273s0435, Bostr.10273s0436, Bostr.11568s0008, Bostr.11793s0096, Bostr.12659s0399, Bostr.13671s0105, Bostr.13671s0350, Bostr.13671s0351, Bostr.1460s0007, Bostr.19424s0248, Bostr.22252s0023, Bostr.23794s0089, Bostr.25219s0129, Bostr.25463s0031, Bostr.25494s0036, Bostr.2570s0302, Bostr.26833s0595, Bostr.2902s0169, Bostr.3359s0004, Bostr.7200s0126, Bostr.7305s0012, Bostr.7867s1419

Targets with a motif in a conserved element (80):
Bostr.0124s0069, Bostr.0556s0391, Bostr.0556s0738, Bostr.0568s0015, Bostr.0568s0325, Bostr.0568s0341, Bostr.0568s0494, Bostr.10273s0038, Bostr.10273s0055, Bostr.12302s0006, Bostr.12302s0150, Bostr.12659s0112, Bostr.12659s0113, Bostr.12659s0139, Bostr.12659s0140, Bostr.12659s0320, Bostr.13129s0164, Bostr.13129s0290, Bostr.15697s0330, Bostr.15697s0461, Bostr.15697s0462, Bostr.18351s0153, Bostr.18473s0381, Bostr.19424s0959, Bostr.19427s0023,
Bostr.20129s0014, Bostr.2021s0080, Bostr.2021s0130, Bostr.22252s0103, Bostr.22252s0114, Bostr.22252s0347, Bostr.23794s0189, Bostr.23794s0190, Bostr.23794s0367, Bostr.24513s0101, Bostr.25219s0079, Bostr.25219s0127, Bostr.25219s0236, Bostr.25219s0543, Bostr.25219s0562, Bostr.2570s0249, Bostr.2570s0305, Bostr.25993s0147, Bostr.25993s0450, Bostr.25993s0515, Bostr.26527s0079, Bostr.26527s0319, Bostr.26527s0320, Bostr.26527s0332, Bostr.26527s0333,
Bostr.26675s0237, Bostr.26833s0041, Bostr.26833s0170, Bostr.26959s0073, Bostr.27895s0026, Bostr.27895s0115, Bostr.27895s0168, Bostr.27991s0028, Bostr.27991s0029, Bostr.2902s0022, Bostr.29827s0123, Bostr.30275s0244, Bostr.30275s0331, Bostr.30275s0345, Bostr.30275s0413, Bostr.3148s0144, Bostr.3288s0067, Bostr.3288s0168, Bostr.3288s0169, Bostr.3359s0078, Bostr.3359s0123, Bostr.3640s0148, Bostr.7128s0012, Bostr.7128s0147, Bostr.7128s0380,
Bostr.7867s0159, Bostr.7867s0160, Bostr.7867s0889, Bostr.7867s1041, Bostr.7867s1283

Regulon: Bostr.7903s0128 targets
